A KEGG organism pathway
Organism: Bacteroidales bacterium CF (Prokaryotes > Bacteria > Bacteroidota > unclassified Bacteroidales)
Derived from the reference map by orthology, which does not show that the pathway is active here.

[Reaction sequence 1]
1) D-Fructose 6-phosphate <=> D-Mannose 6-phosphate. D-Mannose 6-phosphate <=> D-Fructose 6-phosphate (R00772, EC 5.3.1.8). Catalysed by mannose-6-phosphate isomerase: BRDCF_p715.
2) D-Mannose 6-phosphate <=> D-Mannose 1-phosphate (R01818, EC 5.4.2.8). Catalysed by phosphomannomutase: manB (BRDCF_p299), glmM (BRDCF_p1219).
3) D-Mannose 1-phosphate => GDP-mannose. GTP + D-Mannose 1-phosphate <=> Diphosphate + GDP-mannose (R00885, EC 2.7.7.13). Catalysed by mannose-1-phosphate guanylyltransferase: manC (BRDCF_p2064).

[Further reactions]
D-Fructose => D-Fructose 6-phosphate. ATP + D-Fructose <=> ADP + D-Fructose 6-phosphate (R00760, EC 2.7.1.4). Catalysed by fructokinase: kdgK (BRDCF_p2237).
D-Fructose 6-phosphate => D-Fructose 1,6-bisphosphate. ATP + D-Fructose 6-phosphate <=> ADP + D-Fructose 1,6-bisphosphate (R00756, EC 2.7.1.11). Catalysed by 6-phosphofructokinase 1: pfkA2 (BRDCF_p227); ATP-dependent phosphofructokinase / diphosphate-dependent phosphofructokinase: pfp (BRDCF_p1042).
D-Fructose 1,6-bisphosphate => D-Fructose 6-phosphate. D-Fructose 1,6-bisphosphate + H2O <=> D-Fructose 6-phosphate + Orthophosphate (R00762, EC 3.1.3.11). Catalysed by fructose-1,6-bisphosphatase III: fbp (BRDCF_p2077).
D-Fructose 6-phosphate <=> D-Fructose 1,6-bisphosphate. Diphosphate + D-Fructose 6-phosphate <=> Orthophosphate + D-Fructose 1,6-bisphosphate (R00764, EC 2.7.1.90). Catalysed by ATP-dependent phosphofructokinase / diphosphate-dependent phosphofructokinase: pfp.
D-Fructose 1,6-bisphosphate <=> D-Glyceraldehyde 3-phosphate. D-Fructose 1,6-bisphosphate <=> Glycerone phosphate + D-Glyceraldehyde 3-phosphate (R01068, EC 4.1.2.13). Catalysed by fructose-bisphosphate aldolase, class II: fba (BRDCF_p809).
D-Glyceraldehyde 3-phosphate <=> Glycerone phosphate (R01015, EC 5.3.1.1). Catalysed by triosephosphate isomerase (TIM): tpiA (BRDCF_p1362).
D-Fructose 1-phosphate <=> Glycerone phosphate + D-Glyceraldehyde (R02568, EC 4.1.2.13). Catalysed by fructose-bisphosphate aldolase, class II: fba.
1,4-beta-D-Mannan => D-Mannose. 1,4-beta-D-Mannan + (n-1) H2O <=> n D-Mannose (R01332, EC 3.2.1.78). Catalysed by mannan endo-1,4-beta-mannosidase: manA (BRDCF_p424), BRDCF_p1879; mannan endo-1,4-beta-mannosidase: BRDCF_p1880.
D-Sorbitol <=> D-Fructose. D-Sorbitol + NAD+ <=> D-Fructose + NADH + H+ (R00875, EC 1.1.1.14). Catalysed by L-iditol 2-dehydrogenase: yjmD (BRDCF_p2238).
L-Fuculose 1-phosphate => (S)-Lactaldehyde + Glycerone phosphate. L-Fuculose 1-phosphate <=> Glycerone phosphate + (S)-Lactaldehyde (R02262, EC 4.1.2.17). Catalysed by L-fuculose-phosphate aldolase: fucA (BRDCF_p1002).
D-Allose 6-phosphate <=> D-Allulose 6-phosphate (R09030, EC 5.3.1.6). Catalysed by ribose 5-phosphate isomerase B: rpiB (BRDCF_p496).
Mannitol <=> D-Fructose. Mannitol + NAD+ <=> D-Fructose + NADH + H+ (R00868, EC 1.1.1.67). Catalysed by mannitol 2-dehydrogenase: por (BRDCF_p2236).

Name of this pathway: Fructose and mannose metabolism - Bacteroidales bacterium CF
KEGG pathway bacc00051
Class: Metabolism > Carbohydrate metabolism

[Modules complete in this genome]
GDP-Man biosynthesis, Fru-6P => GDP-Man (M01000)
